A KEGG organism pathway
Organism: Propithecus coquereli (Coquerel's sifaka) (Eukaryotes > Animals > Mammals > Primates)
Genes are placed on KEGG's reference pathway by orthology. The organism may not use every step.

Reaction sequence 1
(1) Propanoyl-CoA => (S)-Methylmalonyl-CoA. ATP + Propanoyl-CoA + HCO3- <=> ADP + Orthophosphate + (S)-Methylmalonyl-CoA (R01859, EC 6.4.1.3). Catalysed by propionyl-CoA carboxylase alpha subunit: PCCA (105810436); propionyl-CoA carboxylase beta subunit: PCCB (105825539).
(2) (S)-Methylmalonyl-CoA <=> (R)-Methylmalonyl-CoA. (R)-Methylmalonyl-CoA <=> (S)-Methylmalonyl-CoA (R02765, EC 5.1.99.1). Catalysed by methylmalonyl-CoA/ethylmalonyl-CoA epimerase: MCEE (105808950).
(3) (R)-Methylmalonyl-CoA <=> Succinyl-CoA (R00833, EC 5.4.99.2). Catalysed by methylmalonyl-CoA mutase: MMUT (105826673).

Reaction sequence 2 (genes listed for only part of it)
(1) Propanoyl-CoA <=> Propenoyl-CoA. Electron-transferring flavoprotein + Propanoyl-CoA <=> Reduced electron-transferring flavoprotein + Propenoyl-CoA (R04432, EC 1.3.8.1). Catalysed by butyryl-CoA dehydrogenase: ACADS (105815089). Alternatively: Propanoyl-CoA + Oxygen <=> Propenoyl-CoA + Hydrogen peroxide (R12356, EC 1.3.3.6). Catalysed by acyl-CoA oxidase: ACOX3 (105818917), ACOX1 (105824705).
(2) Propenoyl-CoA <=> 3-Hydroxypropionyl-CoA. 3-Hydroxypropionyl-CoA <=> Propenoyl-CoA + H2O (R03045, EC 4.2.1.17). Catalysed by enoyl-CoA hydratase: ECHS1 (105823476); enoyl-CoA hydratase / 3-hydroxyacyl-CoA dehydrogenase / 3,2-trans-enoyl-CoA isomerase: EHHADH (105808288); enoyl-CoA hydratase / long-chain 3-hydroxyacyl-CoA dehydrogenase: HADHA (105816928).
(3) 3-Hydroxypropionyl-CoA => 3-Hydroxypropanoate. 3-Hydroxypropanoate + CoA <=> 3-Hydroxypropionyl-CoA + H2O (R03158, EC 3.1.2.4). Catalysed by 3-hydroxyisobutyryl-CoA hydrolase: 105819134, HIBCH (105813275).
(4) 3-Hydroxypropanoate <=> 3-Oxopropanoate. Reaction R01608. No gene is listed for this step.
(5) 3-Oxopropanoate => Acetyl-CoA. 3-Oxopropanoate + CoA + NAD+ <=> Acetyl-CoA + CO2 + NADH + H+ (R00705, EC 1.2.1.18, 1.2.1.27). Catalysed by malonate-semialdehyde dehydrogenase (acetylating) / methylmalonate-semialdehyde dehydrogenase: ALDH6A1 (105819880). Alternatively: 3-Oxopropanoate + CoA + NADP+ <=> Acetyl-CoA + CO2 + NADPH + H+ (R00706, EC 1.2.1.18). Catalysed by malonate-semialdehyde dehydrogenase (acetylating) / methylmalonate-semialdehyde dehydrogenase: ALDH6A1.

Further reactions
Propanoyl-CoA <=> Propionyladenylate. Propionyladenylate + CoA <=> AMP + Propanoyl-CoA (R00926, EC 6.2.1.1, 6.2.1.17). Catalysed by acetyl-CoA synthetase: ACSS1 (105818922), ACSS2 (105804908); propionyl-CoA synthetase: ACSS3 (105821462).
Propionyladenylate <=> Propanoate. ATP + Propanoate <=> Diphosphate + Propionyladenylate (R01354, EC 6.2.1.1, 6.2.1.17). Catalysed by acetyl-CoA synthetase: ACSS1, ACSS2; propionyl-CoA synthetase: ACSS3.
Thiamin diphosphate + 2-Oxobutanoate => 2-(alpha-Hydroxypropyl)thiamine diphosphate. 2-Oxobutanoate + Thiamin diphosphate <=> 2-(alpha-Hydroxypropyl)thiamine diphosphate + CO2 (R10996, EC 1.2.4.4). Catalysed by 2-oxoisovalerate dehydrogenase E1 component subunit alpha: BCKDHA (105820564); 2-oxoisovalerate dehydrogenase E1 component subunit beta: BCKDHB (105811771).
2-(alpha-Hydroxypropyl)thiamine diphosphate + Enzyme N6-(lipoyl)lysine <=> Enzyme N6-(S-propyldihydrolipoyl)lysine + Thiamin diphosphate (R10997, EC 1.2.4.4). Catalysed by 2-oxoisovalerate dehydrogenase E1 component subunit alpha: BCKDHA; 2-oxoisovalerate dehydrogenase E1 component subunit beta: BCKDHB.
Enzyme N6-(S-propyldihydrolipoyl)lysine => Enzyme N6-(dihydrolipoyl)lysine + Propanoyl-CoA. Propanoyl-CoA + Enzyme N6-(dihydrolipoyl)lysine <=> CoA + Enzyme N6-(S-propyldihydrolipoyl)lysine (R10998, EC 2.3.1.168). Catalysed by 2-oxoisovalerate dehydrogenase E2 component (dihydrolipoyl transacylase): DBT (105818735).
Enzyme N6-(dihydrolipoyl)lysine => Enzyme N6-(lipoyl)lysine. Enzyme N6-(dihydrolipoyl)lysine + NAD+ <=> Enzyme N6-(lipoyl)lysine + NADH + H+ (R07618, EC 1.8.1.4). Catalysed by dihydrolipoyl dehydrogenase: DLD (105815193).
beta-Alanine <=> 3-Oxopropanoate. beta-Alanine + 2-Oxoglutarate <=> 3-Oxopropanoate + L-Glutamate (R00908, EC 2.6.1.19). Catalysed by 4-aminobutyrate aminotransferase / (S)-3-amino-2-methylpropionate transaminase: ABAT (105813146).
Acetyl-CoA => Malonyl-CoA. ATP + Acetyl-CoA + HCO3- <=> ADP + Orthophosphate + Malonyl-CoA (R00742, EC 6.4.1.2). Catalysed by acetyl-CoA carboxylase / biotin carboxylase 2: ACACB (105815036); acetyl-CoA carboxylase / biotin carboxylase 1: ACACA (105813836).
Malonyl-CoA => Acetyl-CoA. Malonyl-CoA <=> Acetyl-CoA + CO2 (R00233, EC 4.1.1.9). Catalysed by malonyl-CoA decarboxylase: MLYCD (105813498).
(S)-Methylmalonyl-CoA => Propanoyl-CoA. (S)-Methylmalonyl-CoA <=> Propanoyl-CoA + CO2 (R00923, EC 4.1.1.-). Catalysed by ethylmalonyl-CoA/methylmalonyl-CoA decarboxylase: ECHDC1 (105823603).
(S)-Methylmalonate semialdehyde => Propanoyl-CoA. (S)-Methylmalonate semialdehyde + CoA + NAD+ <=> Propanoyl-CoA + CO2 + NADH + H+ (R00935, EC 1.2.1.27). Catalysed by malonate-semialdehyde dehydrogenase (acetylating) / methylmalonate-semialdehyde dehydrogenase: ALDH6A1.
Succinate <=> Succinyl-CoA. GTP + Succinate + CoA <=> GDP + Orthophosphate + Succinyl-CoA (R00432, EC 6.2.1.4). Catalysed by succinyl-CoA synthetase alpha subunit: SUCLG1 (105810292); succinyl-CoA synthetase beta subunit: SUCLA2 (105813727), SUCLG2 (105815822).
2-Hydroxybutanoic acid <=> 2-Oxobutanoate. 2-Hydroxybutanoic acid + NAD+ <=> 2-Oxobutanoate + NADH + H+ (R01000, EC 1.1.1.27). Catalysed by L-lactate dehydrogenase: 105819985, 105825556, 105826436, 105806791, 105812373, LDHA (105818307), LDHAL6A (105818312), LDHB (105807558), 105817330.

Compounds on the reference map, across all species
Acetyl-CoA; Succinate; Thiamin diphosphate; Malonyl-CoA; Succinyl-CoA; beta-Alanine; Propanoyl-CoA; 2-Oxobutanoate; Glycerone phosphate; Propanoate; (S)-Lactate; 3-Oxopropanoate; (S)-Lactaldehyde; Propanal; Acrylic acid; Methylglyoxal; Propane-1,2-diol; (S)-Methylmalonyl-CoA; Propynoate; Lactoyl-CoA; Propenoyl-CoA; 3-Hydroxypropanoate; (R)-Methylmalonyl-CoA; Methylmalonate; 2-Methylcitrate; beta-Alanyl-CoA; Propanoyl phosphate; (Z)-But-2-ene-1,2,3-tricarboxylate; (2S,3R)-3-Hydroxybutane-1,2,3-tricarboxylate; Hydroxyacetone; 3-Hydroxypropionyl-CoA; Propane-1-ol; Propionyladenylate; 2-Hydroxybutanoic acid; 3-Oxopropionyl-CoA; (S)-Methylmalonate semialdehyde; Enzyme N6-(lipoyl)lysine; Enzyme N6-(dihydrolipoyl)lysine; 2-(alpha-Hydroxypropyl)thiamine diphosphate; Enzyme N6-(S-propyldihydrolipoyl)lysine; 2-Methyl-trans-aconitate

This pathway is Propanoate metabolism - Propithecus coquereli (Coquerel's sifaka).
KEGG pathway pcoq00640
Class: Metabolism > Carbohydrate metabolism

Modules complete in this genome
Propanoyl-CoA metabolism, propanoyl-CoA => succinyl-CoA (M00741)

Related pathways
Glycolysis / Gluconeogenesis; Citrate cycle (TCA cycle); Glycine, serine and threonine metabolism; Cysteine and methionine metabolism; Valine, leucine and isoleucine degradation; beta-Alanine metabolism; Pyruvate metabolism; Pantothenate and CoA biosynthesis
